Organism: Lactuca sativa
Source: MapMan bin assignment (PLAZA 5.0)

Genes assigned to this bin (2):
- Lsat_1_v5_gn_2_133120
- Lsat_1_v5_gn_2_133160

MapMan bin: Photosynthesis > photophosphorylation > cytochrome b6/f complex > assembly > CCB cytochrome b6 maturation system (system IV) > assembly factor (CCB2)
Identifier: 1.1.2.9.1.2
Parent bin: Photosynthesis > photophosphorylation > cytochrome b6/f complex > assembly > CCB cytochrome b6 maturation system (system IV)
